Inositol phosphate metabolism - Azospirillum argentinense
KEGG pathway aare00562
Organism: Azospirillum argentinense (Prokaryotes > Bacteria > Alphaproteobacteria > Azospirillum)
Derived from the reference map by orthology, which does not show that the pathway is active here.
Class: Metabolism > Carbohydrate metabolism

Reactions
- 1D-myo-Inositol 3-phosphate => myo-Inositol. 1D-myo-Inositol 3-phosphate + H2O <=> myo-Inositol + Orthophosphate (R01187, EC 3.1.3.25). Catalysed by myo-inositol-1(or 4)-monophosphatase: D3093_04565.
- Inositol 1-phosphate => myo-Inositol. Inositol 1-phosphate + H2O <=> myo-Inositol + Orthophosphate (R01185, EC 3.1.3.25). Catalysed by myo-inositol-1(or 4)-monophosphatase: D3093_04565.
- 3-Oxopropanoate => Acetyl-CoA. 3-Oxopropanoate + CoA + NAD+ <=> Acetyl-CoA + CO2 + NADH + H+ (R00705, EC 1.2.1.18, 1.2.1.27). Catalysed by malonate-semialdehyde dehydrogenase (acetylating) / methylmalonate-semialdehyde dehydrogenase: D3093_25610.
- 3-Oxopropanoate => Acetyl-CoA. 3-Oxopropanoate + CoA + NADP+ <=> Acetyl-CoA + CO2 + NADPH + H+ (R00706, EC 1.2.1.18). Catalysed by malonate-semialdehyde dehydrogenase (acetylating) / methylmalonate-semialdehyde dehydrogenase: D3093_25610.
- Glycerone phosphate => D-Glyceraldehyde 3-phosphate. D-Glyceraldehyde 3-phosphate <=> Glycerone phosphate (R01015, EC 5.3.1.1). Catalysed by triosephosphate isomerase (TIM): D3093_01420.
- myo-Inositol 4-phosphate => myo-Inositol. myo-Inositol 4-phosphate + H2O <=> myo-Inositol + Orthophosphate (R01186, EC 3.1.3.25). Catalysed by myo-inositol-1(or 4)-monophosphatase: D3093_04565.
